AGORA2 Auritidibacter ignavus IMMIB L 1656: Pyrimidine synthesis
Organism: Auritidibacter ignavus IMMIB L 1656
8 reactions and 12 genes.

- 2 ATP + L-glutamine + H2O + Bicarbonate => 2 ADP + Carbamoyl phosphate + L-glutamate + 2 H+ + phosphate in the cytosol. Carbamoyl-Phosphate Synthase (Glutamine-Hydrolysing) (EC 6.3.5.5), encoded by Auritidibacter_ignavus_IMMIB_L_1656__.RAST.CDS.2262 and Auritidibacter_ignavus_IMMIB_L_1656__.RAST.CDS.2263.
- L-aspartate + Carbamoyl phosphate => N-Carbamoyl-L-aspartate + H+ + phosphate in the cytosol. aspartate carbamoyltransferase (EC 2.1.3.2), encoded by Auritidibacter_ignavus_IMMIB_L_1656__.RAST.CDS.2266.
- (S)-dihydroorotate + H2O <=> N-Carbamoyl-L-aspartate + H+ in the cytosol. Dihydroorotase (EC 3.5.2.3), encoded by Auritidibacter_ignavus_IMMIB_L_1656__.RAST.CDS.2265.
- (S)-dihydroorotate + Ubiquinone-8 => Orotate + Ubiquinol-8 in the cytosol. dihydoorotic acid dehydrogenase (quinone8) (EC 1.3.5.2), encoded by Auritidibacter_ignavus_IMMIB_L_1656__.RAST.CDS.868.
- Orotate + 5-Phospho-alpha-D-ribose 1-diphosphate => Orotidine 5-phosphate + Diphosphate in the cytosol. Orotidine-5-phosphate pyrophosphate phosphoribosyltransferase (EC 2.4.2.10), encoded by Auritidibacter_ignavus_IMMIB_L_1656__.RAST.CDS.976.
- H+ + Orotidine 5-phosphate => CO2 + UMP in the cytosol. Orotidine-5-Phosphate Decarboxylase (EC 4.1.1.23), encoded by Auritidibacter_ignavus_IMMIB_L_1656__.RAST.CDS.2261.
- (S)-dihydroorotate + Menaquinone 8 => Menaquinol 8 + Orotate in the cytosol. dihydroorotic acid (menaquinone-8) (EC 1.3.5.2), encoded by Auritidibacter_ignavus_IMMIB_L_1656__.RAST.CDS.868.
- alpha-D-Ribose 5-phosphate + uracil <=> H2O + Pseudouridine 5-phosphate in the cytosol. yUMP synthetase (EC 4.2.1.70), encoded by (Auritidibacter_ignavus_IMMIB_L_1656__.RAST.CDS.582 and Auritidibacter_ignavus_IMMIB_L_1656__.RAST.CDS.1544) or (unknown gene and Auritidibacter_ignavus_IMMIB_L_1656__.RAST.CDS.1842 and unknown gene and Auritidibacter_ignavus_IMMIB_L_1656__.RAST.CDS.1882 and Auritidibacter_ignavus_IMMIB_L_1656__.RAST.CDS.1107 and unknown gene).